Organism: Marinomonas communis. Proteins placed by automatic annotation (unreviewed entries).

Other members. Genes: lspA (C8D85_3584, A0A4R6WX52)

Pathway: lipoprotein biosynthesis (signal peptide cleavage) (protein modification) in Marinomonas communis.
